Pyruvate fermentation to lactate in Biomaibacter acetigenes

Class: Fermentation. Proteins placed by automatic annotation (unreviewed entries).

Sub-pathway: (S)-lactate from pyruvate
Step 1 of 1: L-lactate dehydrogenase (EC 1.1.1.27). Genes: ldh (D2962_05155, A0A3G2R401)
  (S)-lactate + NAD(+) = pyruvate + NADH + H(+) [RHEA:23444]
